5-aminoimidazole ribonucleotide biosynthesis II

Organism: Zea mays NC350
Source: MaizeGDB_E2P2_NC350 E2P2 pathway table (computationally predicted pathway/genome database)

Identifier: PWY-6122
Pathway class: 5-Aminoimidazole Ribonucleotide Biosynthesis
Evidence in the reference record: experimental

Reactions in order:
1. 5-phospho-α-D-ribose 1-diphosphate + L-glutamine + H2O => 5-phospho-β-D-ribosylamine + diphosphate + L-glutamate (EC 2.4.2.14; PRPPAMIDOTRANS-RXN)
   enzyme: amidophosphoribosyltransferase, encoded by Zm00036ab086340, Zm00036ab102480, Zm00036ab111260, Zm00036ab150410, Zm00036ab297580, Zm00036ab298440, Zm00036ab359350, Zm00036ab399460
2. 5-phospho-β-D-ribosylamine + ATP + glycine => H+ + ADP + phosphate + N1-(5-phospho-β-D-ribosyl)glycinamide (EC 6.3.4.13; GLYRIBONUCSYN-RXN)
   enzyme: phosphoribosylamine--glycine ligase, encoded by Zm00036ab303350, Zm00036ab352720
3. N1-(5-phospho-β-D-ribosyl)glycinamide + formate + ATP => H+ + N2-formyl-N1-(5-phospho-β-D-ribosyl)glycinamide + ADP + phosphate (EC 6.3.1.21; GARTRANSFORMYL2-RXN)
   no enzyme is linked to this step in the database
4. ATP + N2-formyl-N1-(5-phospho-β-D-ribosyl)glycinamide + L-glutamine + H2O => H+ + L-glutamate + ADP + phosphate + 2-(formamido)-N1-(5-phospho-β-D-ribosyl)acetamidine (EC 6.3.5.3; FGAMSYN-RXN)
   enzyme: phosphoribosylformylglycinamidine synthase, encoded by Zm00036ab057060, Zm00036ab069920
5. ATP + 2-(formamido)-N1-(5-phospho-β-D-ribosyl)acetamidine => H+ + ADP + phosphate + 5-amino-1-(5-phospho-β-D-ribosyl)imidazole (EC 6.3.3.1; AIRS-RXN)
   enzyme: phosphoribosylformylglycinamidine cyclo-ligase, encoded by Zm00036ab118270, Zm00036ab205670, Zm00036ab293230, Zm00036ab361030

Genes (16): Zm00036ab086340, Zm00036ab102480, Zm00036ab111260, Zm00036ab150410, Zm00036ab297580, Zm00036ab298440, Zm00036ab359350, Zm00036ab399460, Zm00036ab303350, Zm00036ab352720, Zm00036ab057060, Zm00036ab069920, Zm00036ab118270, Zm00036ab205670, Zm00036ab293230, Zm00036ab361030
